MapMan bin: Protein translocation > mitochondrion > outer mitochondrion membrane TOM translocation system > component Tom20
Species: Petunia axillaris
Database: MapMan bin assignment (PLAZA 5.0)
Identifier: 23.2.1.5
Parent bin: Protein translocation > mitochondrion > outer mitochondrion membrane TOM translocation system

Genes assigned to this bin (3):
- Peaxi162Scf00881g00238
- Peaxi162Scf00420g00545
- Peaxi162Scf00128g01224
